Glutathione biosynthesis in Pseudomonas mucidolens

Class: Sulfur metabolism. Proteins placed by automatic annotation (unreviewed entries).

Sub-pathway: glutathione from L-cysteine and L-glutamate
Step 1 of 2: glutamate--cysteine ligase (EC 6.3.2.2). Genes: gshA (SAMN05216202_4358, A0A1H2NR34)
  L-cysteine + L-glutamate + ATP = gamma-L-glutamyl-L-cysteine + ADP + phosphate + H(+) [RHEA:13285]
Step 2 of 2: glutathione synthase (EC 6.3.2.3). Genes: gshB (SAMN05216202_5011, A0A1H2NZ54)
  gamma-L-glutamyl-L-cysteine + glycine + ATP = glutathione + ADP + phosphate + H(+) [RHEA:13557]
